Steroid degradation - Empedobacter brevis
KEGG pathway ebv00984
Organism: Empedobacter brevis (Prokaryotes > Bacteria > Bacteroidota > Empedobacter)
The steps and any description are KEGG's general ones. This genome's genes are matched to them by orthology.
Class: Metabolism > Xenobiotics biodegradation and metabolism

[Reactions]
  3-[(3aS,4S,5R,7aS)-5-Hydroxy-7a-methyl-1-oxooctahydro-1H-inden-4-yl]-3-oxopropanoyl-CoA => Acetyl-CoA + (3aS,4S,5R,7aS)-5-Hydroxy-7a-methyl-1-oxooctahydro-1H-indene-4-carboxyl-CoA. 3-[(3aS,4S,5R,7aS)-5-Hydroxy-7a-methyl-1-oxooctahydro-1H-inden-4-yl]-3-oxopropanoyl-CoA + CoA <=> (3aS,4S,5R,7aS)-5-Hydroxy-7a-methyl-1-oxooctahydro-1H-indene-4-carboxyl-CoA + Acetyl-CoA (R13479, EC 2.3.1.16). Catalysed by acetyl-CoA acyltransferase: F0358_01175.
  9-Carboxy-6-methyl-3,7-dioxononanoyl-CoA => Acetyl-CoA + 7-Carboxy-4-methyl-5-oxoheptanoyl-CoA. 9-Carboxy-6-methyl-3,7-dioxononanoyl-CoA + CoA <=> 7-Carboxy-4-methyl-5-oxoheptanoyl-CoA + Acetyl-CoA (R13483, EC 2.3.1.16). Catalysed by acetyl-CoA acyltransferase: F0358_01175.
  3,24-Dioxocholest-4-en-26-oyl-CoA => Propanoyl-CoA + 3-Oxochol-4-en-24-oyl-CoA. 3,24-Dioxocholest-4-en-26-oyl-CoA + CoA <=> 3-Oxochol-4-en-24-oyl-CoA + Propanoyl-CoA (R13467, EC 2.3.1.16). Catalysed by acetyl-CoA acyltransferase: F0358_01175.
  3,22-Dioxochol-4-en-24-oyl-CoA => Acetyl-CoA + 3-Oxopregnene-20-carboxyl-CoA. 3,22-Dioxochol-4-en-24-oyl-CoA + CoA <=> 3-Oxopregnene-20-carboxyl-CoA + Acetyl-CoA (R13471, EC 2.3.1.16). Catalysed by acetyl-CoA acyltransferase: F0358_01175.
